Alginate biosynthesis in Woeseia oceani

Class: Glycan biosynthesis. Proteins placed by automatic annotation (unreviewed entries).

Other members. Genes: BA177_06895 (A0A193LEU0)
